IMP biosynthesis via salvage pathway in Mycolicibacterium agri

Class: Purine metabolism. Proteins placed by automatic annotation (unreviewed entries).

Sub-pathway: IMP from hypoxanthine
Step 1 of 1: hypoxanthine phosphoribosyltransferase (EC 2.4.2.8). Genes: hpt (CQY20_00215, A0A2A7NHY3)
  IMP + diphosphate = hypoxanthine + 5-phospho-alpha-D-ribose 1-diphosphate [RHEA:17973]
  GMP + diphosphate = guanine + 5-phospho-alpha-D-ribose 1-diphosphate [RHEA:25424]
